MapMan bin: Vesicle trafficking > post-Golgi trafficking > target membrane fusion
Species: Brassica napus
Database: MapMan bin assignment (PLAZA 5.0)
Identifier: 22.3.5
Parent bin: Vesicle trafficking > post-Golgi trafficking
Child terms with annotated genes: Vesicle trafficking > post-Golgi trafficking > target membrane fusion > membrane fusion complexes (224); Vesicle trafficking > post-Golgi trafficking > target membrane fusion > regulation (29)

Vesicle trafficking > post-Golgi trafficking > target membrane fusion > membrane fusion complexes (224):
A09p64500, A07p10970, A03p37300, C03p75500, C04p13640, A10p22410, A01p42150, C04p71430, C01p39300, C08p47890, A09p33870, C03p18420, A06p12150, C09p60260, C05p58390, A03p40190, A03p28860, C05p27740, C07p16720, C05p27490, A05p12930, A08p04980, C05p09510, A07p07950, C07p12060,
A09p47300, A09p64280, C04p38130, C07p30220, A03p19470, C05p10860, C02p48010, A10p28680, A01p09800, C04p62170, C08p29530, C03p45160, A04p25080, A08p31470, A04p28220, A07p44620, A08p33580, C09p04200, A09p61110, A01p41310, A10p16110, C03p59060, C06p18560, C08p14180, C06p00290,
A02p23000, C04p65580, A08p35080, BNapus_Darmor_BZH_scaffold_78p00400, A10p30610, C02p28540, C02p61430, A02p31820, A07p02440, A09p60970, C05p14390, A05p08960, A03p48850, A08p18340, A02p15910, A01p30900, A07p22050, C06p30420, A05p10560, C07p44890, C05p06660, A09p62630, A07p11150, C03p53630, A07p23960,
A02p30470, C05p56090, C07p52020, C09p49980, C09p42700, C04p45940, A09p50930, C04p64150, A09p51450, A06p21500, A07p07960, C03p02770, A03p03500, A02p07890, C07p55760, C02p03400, A09p18410, A08p11120, A09p37550, C08p33750, A08p25340, C02p18890, C08p05320, A09p03980, A04p25100,
C01p27100, C05p63180, C02p26380, C05p42690, C07p46940, C05p55660, A03p57540, C06p13300, A03p43600, A08p28060, C03p34890, A01p21750, A03p46840, C01p06810, A08p36710, C04p40620, A06p09570, C09p65710, C03p75320, A03p25100, A03p08000, C06p53460, C08p01450, C05p48990, C05p50890,
C01p46800, A10p10470, C04p17020, C07p09300, C02p13530, C04p62210, A06p11930, C08p36310, A09p32800, A06p45560, C05p11280, C06p25230, A08p11970, A02p08010, C06p22040, A09p67390, A03p15750, C09p68990, C03p48810, A07p21080, C04p16130, C04p62580, A06p02240, A08p25480, A04p12260,
C08p52050, A06p33320, C08p44710, A05p39370, A04p25440, C08p30010, C06p12340, A08p05020, A08p33170, A04p33700, A04p26750, C04p11070, C08p15010, C03p03940, C03p29940, A04p07030, C07p12010, C05p14110, A09p02660, C01p11430, C02p36760, C07p04590, A08p17200, C05p31730, A10p26560,
C02p13660, C03p12320, A05p37530, C08p46190, C04p25660, C03p69860, A05p43590, C08p48300, BNapus_Darmor_BZH_scaffold_271p00010, A05p34930, C08p11570, A03p02440, A05p32340, C05p02930, C03p09260, A07p13040, C09p02720, A05p12500, C03p21280, A07p08000, BNapus_Darmor_BZH_scaffold_38p00710, A01p36910, A09p53490, A03p18230, C05p61520,
C08p44580, C03p53730, A03p03600, A04p05450, C07p16800, C07p19490, C08p17330, A03p50670, A01p06180, A03p18580, A02p41500, C03p04040, A10p03160, C06p07040, A09p67720, C03p22690, A06p05550, C07p49060, A02p11380, A03p10710, A07p20020, A03p43620, C03p69890, C03p21680

Vesicle trafficking > post-Golgi trafficking > target membrane fusion > regulation (29):
- C03p36370
- A03p30230
- A07p22820
- C06p31440
- C06p23370
- A08p26560
- A03p63680
- A02p21150
- C04p36340
- C06p31110
- A09p49160
- C08p31510
- A01p21430
- C01p26760
- C03p36480
- A09p38780
- C05p25820
- C09p32960
- A09p26000
- C06p30980
- C02p02420
- C07p61240
- C03p73460
- A10p30730
- C05p30100
- A04p03960
- C02p34300
- C02p18360
- C09p71220
